Organism: Tsukamurella paurometabola DSM 20162, genome GCF_000092225.1 (Actinomycetota); 27 of 67 orthologous groups of one pathway present.

- DusA, tRNA-dihydrouridine synthase (COG0042; EC 1.3.1.91): TPAU_RS17695 (WP_013128112.1, 396 aa)
  (1) 5,6-dihydrouridine(20) in tRNA + NADP(+) = uridine(20) in tRNA + NADPH + H(+). (2) 5,6-dihydrouridine(20) in tRNA + NAD(+) = uridine(20) in tRNA + NADH + H(+)
- MiaA, tRNA A37 N6-isopentenylltransferase MiaA (COG0324; EC 2.5.1.75): TPAU_RS09000 (WP_013126444.1, 306 aa)
  adenosine(37) in tRNA + dimethylallyl diphosphate = N(6)-dimethylallyladenosine(37) in tRNA + diphosphate
- MiaB, tRNA A37 methylthiotransferase MiaB (COG0621; EC 2.8.4.3): TPAU_RS08975 (WP_013126439.1, 503 aa)
  N(6)-dimethylallyladenosine(37) in tRNA + (sulfur carrier)-SH + AH2 + 2 S-adenosyl-L-methionine = 2-methylsulfanyl-N(6)-dimethylallyladenosine(37) in tRNA + (sulfur carrier)-H + 5'-deoxyadenosine + L-methionine + A + S-adenosyl-L-homocysteine + 2 H(+)
- TsaB, tRNA A37 threonylcarbamoyladenosine modification protein TsaB (COG1214): TPAU_RS04385 (WP_013125557.1, 191 aa)
- TsaC, tRNA A37 threonylcarbamoyladenosine synthetase subunit TsaC/SUA5/YrdC (COG0009; EC 2.7.7.87): TPAU_RS06190 (WP_013125907.1, 216 aa), TPAU_RS07780 (WP_013126204.1, 258 aa)
  L-threonine + hydrogencarbonate + ATP = L-threonylcarbamoyladenylate + diphosphate + H2O
- TsaD, tRNA A37 threonylcarbamoyltransferase TsaD (COG0533; EC 2.3.1.234): TPAU_RS04395 (WP_013125559.1, 344 aa)
  L-threonylcarbamoyladenylate + adenosine(37) in tRNA = N(6)-L-threonylcarbamoyladenosine(37) in tRNA + AMP + H(+)
- TsaE, tRNA A37 threonylcarbamoyladenosine biosynthesis protein TsaE (COG0802): TPAU_RS04360 (WP_013125554.1, 148 aa)
- Trm11, tRNA G10 N-methylase Trm11 (COG1041; EC 2.1.1.214): TPAU_RS12155 (WP_013127056.1, 343 aa)
  guanosine(10) in tRNA + S-adenosyl-L-methionine = N(2)-methylguanosine(10) in tRNA + S-adenosyl-L-homocysteine + H(+)
- TrmB, tRNA G46 N7-methylase TrmB (COG0220; EC 2.1.1.33): TPAU_RS01770 (WP_013125055.1, 267 aa)
  guanosine(46) in tRNA + S-adenosyl-L-methionine = N(7)-methylguanosine(46) in tRNA + S-adenosyl-L-homocysteine
- TrmD, tRNA G37 N-methylase TrmD (COG0336; EC 2.1.1.228): TPAU_RS08130 (WP_041944861.1, 229 aa)
  guanosine(37) in tRNA + S-adenosyl-L-methionine = N(1)-methylguanosine(37) in tRNA + S-adenosyl-L-homocysteine + H(+)
- MnmA, tRNA U34 2-thiouridine synthase MnmA/TrmU, contains the PP-loop ATPase domain (COG0482; EC 2.8.1.13): TPAU_RS14565 (WP_013127520.1, 365 aa)
  S-sulfanyl-L-cysteinyl-[protein] + uridine(34) in tRNA + AH2 + ATP = 2-thiouridine(34) in tRNA + L-cysteinyl-[protein] + A + AMP + diphosphate + H(+)
- PcnB, tRNA nucleotidyltransferase/poly(A) polymerase (COG0617; EC 2.7.7.72): TPAU_RS21105 (WP_013128780.1, 486 aa)
  a tRNA precursor + 2 CTP + ATP = a tRNA with a 3' CCA end + 3 diphosphate
- Gcd14, tRNA A58 N-methylase Trm61 (COG2519; EC 2.1.1.220): TPAU_RS10780 (WP_013126785.1, 275 aa)
  adenosine(58) in tRNA + S-adenosyl-L-methionine = N(1)-methyladenosine(58) in tRNA + S-adenosyl-L-homocysteine + H(+)
- SpoU, tRNA G18 (ribose-2'-O)-methylase SpoU (COG0566; EC 2.1.1.34): TPAU_RS02480 (WP_013125187.1, 232 aa), TPAU_RS02975 (WP_013125286.1, 324 aa), TPAU_RS04130 (WP_245537840.1, 268 aa), TPAU_RS12095 (WP_013127043.1, 265 aa)
  guanosine(18) in tRNA + S-adenosyl-L-methionine = 2'-O-methylguanosine(18) in tRNA + S-adenosyl-L-homocysteine + H(+)
- TadA, tRNA(Arg) A34 adenosine deaminase TadA (COG0590; EC 3.5.4.33): TPAU_RS20250 (WP_013128610.1, 144 aa)
  adenosine(34) in tRNA + H2O + H(+) = inosine(34) in tRNA + NH4(+)
- RluF, tRNA(Tyr)-35 pseudouridylate synthase RluF (COG1187): TPAU_RS11865 (WP_013126999.1, 319 aa)
- Tgt, Queuine/archaeosine tRNA-ribosyltransferase (COG0343; EC 2.4.2.29): TPAU_RS22570 (WP_245537940.1, 414 aa), TPAU_RS23380 (WP_245537873.1, 509 aa)
  7-aminomethyl-7-carbaguanine + guanosine(34) in tRNA = 7-aminomethyl-7-carbaguanosine(34) in tRNA + guanine
- TilS, tRNA(Ile)-lysidine synthase TilS/MesJ or tRNA-C32 2-thiocytidine synthase TtcA (COG0037; EC 6.3.4.19;EC 2.8.1.-): TPAU_RS02735 (WP_013125237.1, 312 aa)
  cytidine(34) in tRNA(Ile2) + L-lysine + ATP = lysidine(34) in tRNA(Ile2) + AMP + diphosphate + H(+)
- Trm4, tRNA-C34 or C48 C5-methylase Trm4/Trm9 (COG0144; EC:2.1.1.229;EC 2.1.1.-): TPAU_RS12840 (WP_013127188.1, 452 aa)
  5-(carboxymethyl)uridine(34) in tRNA + S-adenosyl-L-methionine = 5-(2-methoxy-2-oxoethyl)uridine(34) in tRNA + S-adenosyl-L-homocysteine
- TrmA, tRNA/tmRNA/rRNA uracil-C5-methylase, TrmA/RlmC/RlmD family (COG2265; EC 2.1.1.35;EC 2.1.1.189;EC 2.1.1.190): TPAU_RS09445 (WP_013126524.1, 392 aa)
  uridine(54) in tRNA + S-adenosyl-L-methionine = 5-methyluridine(54) in tRNA + S-adenosyl-L-homocysteine + H(+); uridine(747) in 23S rRNA + S-adenosyl-L-methionine = 5-methyluridine(747) in 23S rRNA + S-adenosyl-L-homocysteine + H(+); uridine(1939) in 23S rRNA + S-adenosyl-L-methionine = 5-methyluridine(1939) in 23S rRNA + S-adenosyl-L-homocysteine + H(+)
- Dcm, tRNA-C38 C5-methylase DNMT2/TRDMT1 (COG0270; EC 2.1.1.204): TPAU_RS22335 (WP_013126240.1, 385 aa)
  cytidine(38) in tRNA + S-adenosyl-L-methionine = 5-methylcytidine(38) in tRNA + S-adenosyl-L-homocysteine + H(+)
- CmoM, tRNA-U34 5-carboxymethoxyuridine methylase CmoM (COG2227; EC:2.1.1.-): TPAU_RS01950 (WP_245537831.1, 260 aa), TPAU_RS02115 (WP_013125118.1, 243 aa), TPAU_RS02370 (WP_041944627.1, 465 aa), TPAU_RS07540 (WP_013126158.1, 223 aa), TPAU_RS14610 (WP_013127529.1, 248 aa), TPAU_RS15615 (WP_013127717.1, 198 aa), TPAU_RS20005 (WP_013128563.1, 248 aa)
- TapT, tRNA-U47 aminocarboxypropyltransferase TapT (COG1187; EC:2.5.1.25): TPAU_RS11865 (WP_013126999.1, 319 aa)
  a uridine in tRNA + S-adenosyl-L-methionine = a 3-[(3S)-3-amino-3-carboxypropyl]uridine in tRNA + S-methyl-5'-thioadenosine + H(+)
- TrmL, tRNA(Leu) C34 or U34 (ribose-2'-O)-methylase TrmL, contains SPOUT domain (COG0219; EC 2.1.1.207): TPAU_RS04675 (WP_013125612.1, 154 aa)
  (1) cytidine(34) in tRNA + S-adenosyl-L-methionine = 2'-O-methylcytidine(34) in tRNA + S-adenosyl-L-homocysteine + H(+). (2) 5-carboxymethylaminomethyluridine(34) in tRNA(Leu) + S-adenosyl-L-methionine = 5-carboxymethylaminomethyl-2'-O-methyluridine(34) in tRNA(Leu) + S-adenosyl-L-homocysteine + H(+)
- TrmR, tRNA 5-hydroxyU34 O-methylase TrmR/YrrM (COG4122; EC 2.1.1.-): TPAU_RS05330 (WP_083773917.1, 194 aa)
- TruA, tRNA-U38,U39,U40 pseudouridine synthase TruA (COG0101; EC 5.4.99.12): TPAU_RS16890 (WP_013127964.1, 273 aa)
  uridine(38/39/40) in tRNA = pseudouridine(38/39/40) in tRNA
- TruB, tRNA-U55 pseudouridine synthase TruB (COG0130; EC 5.4.99.25): TPAU_RS08655 (WP_013126373.1, 297 aa)
  uridine(55) in tRNA = pseudouridine(55) in tRNA
Not found in this genome: MiaE (COG4445), TcdA (COG1179), Bud32 (COG3642), Pcc1 (COG2892), MnmC (COG4121), MnmE (COG0486), MnmG (COG0445), QueA (COG0809), QueC (COG0603), QueD (COG0720), QueE (COG0602), QueFC (COG0780), QueG (COG1600), CCA1 (COG1746), Cgi121 (COG1617), Pus10 (COG1258), SEN2 (COG1676), SelU (COG2603), Tan1 (COG1818), Thg1 (COG4021), TiaS (COG1571), TmcA (COG1444), TmcAL (COG1323), Trl1 (COG5324), Trm5 (COG2520), Trm7 (COG0293), TrmFO (COG1206), TrmJ (COG0565), CmoB (COG0500), TrmK (COG2384), TrmN6 (COG4123), TrmO (COG1720), TrmY (COG1901), Trm1 (COG1867), Trm10 (COG2419), Trm14 (COG0116), TruD (COG0585), Tyw1 (COG0731), Tyw3 (COG1590),  (COG2117)

Pathway or system: tRNA modification.
